Vitamin B12 metabolism in Clostridiales incertae sedis nov ERR2221277
Subsystem of AGORA2 Clostridiales incertae sedis nov ERR2221277, a genome-scale metabolic model of Clostridiales incertae sedis nov ERR2221277, version 2.01. It holds 25 reactions and 17 genes.

1. Cobinamide adenyltransferase (CBIAT), EC 2.5.1.17
   ATP + Cobinamide + H+ <=> Adenosyl cobinamide + triphosphate(5-)  (cytosol)
   Genes: Clostridiales_incertae_sedis_nov_ERR2221277.RAST.CDS.1747 or (Clostridiales_incertae_sedis_nov_ERR2221277.RAST.CDS.1030 or Clostridiales_incertae_sedis_nov_ERR2221277.RAST.CDS.2297)

2. Adenosyl cobinamide kinase (ADOCBIK), EC 2.7.1.156
   Adenosyl cobinamide + ATP => Adenosyl cobinamide phosphate + ADP + H+  (cytosol)

3. Adenosyl cobinamide phosphate guanyltransferase (ACBIPGT), EC 2.7.1.156
   Adenosyl cobinamide phosphate + GTP + H+ => Adenosine-GDP-cobinamide + Diphosphate  (cytosol)

4. Adenosylcobalamin 5-phosphate synthase (ADOCBLS), EC 3.1.3.73
   Adenosine-GDP-cobinamide + N1-(alpha-D-ribosyl)-5,6-dimethylbenzimidazole => Adenosylcobalamin + GMP + H+  (cytosol)

5. cob(I)alamin adenosyltransferase (CBLAT), EC 2.5.1.17
   ATP + Cob(I)alamin + H+ <=> Adenosylcobalamin + triphosphate(5-)  (cytosol)
   Genes: Clostridiales_incertae_sedis_nov_ERR2221277.RAST.CDS.1747 or (Clostridiales_incertae_sedis_nov_ERR2221277.RAST.CDS.1030 or Clostridiales_incertae_sedis_nov_ERR2221277.RAST.CDS.2297)

6. Precorrin-7 methyltransferase (CPC7BMT)
   S-Adenosyl-L-methionine + Cobalt-precorrin-7 => S-Adenosyl-L-homocysteine + cobalt-precorrin 8 + H+  (cytosol)
   Genes: Clostridiales_incertae_sedis_nov_ERR2221277.RAST.CDS.635

7. S adenosyl L methionine precorrin 1 C methyltransferase (P1CM)
   S-Adenosyl-L-methionine + Precorrin 1 <=> S-Adenosyl-L-homocysteine + dihydrosirohydrochlorin  (cytosol)
   Genes: Clostridiales_incertae_sedis_nov_ERR2221277.RAST.CDS.1738

8. S adenosyl L methionine uroporphyrinogen III C methyltransferase (UPP3MT3)
   S-Adenosyl-L-methionine + Uroporphyrinogen III <=> S-Adenosyl-L-homocysteine + H+ + Precorrin 1  (cytosol)
   Genes: Clostridiales_incertae_sedis_nov_ERR2221277.RAST.CDS.1738

9. sirohydrochlorin dehydrogenase (NAD) (SHCHD2), EC 1.3.1.76, 2.1.1.107
   dihydrosirohydrochlorin + NAD+ => H+ + NADH + sirohydrochlorin  (cytosol)

10. sirohydrochlorin cobaltochelatase, irreversible (SHCHCC2), EC 4.99.1.3
   Co2+ + sirohydrochlorin => cobalt-precorrin 2 + H+  (cytosol)
   Genes: Clostridiales_incertae_sedis_nov_ERR2221277.RAST.CDS.1741

11. precorrin-2 C20-methyltransferase (CPC2MT), EC 2.1.1.130
   S-Adenosyl-L-methionine + cobalt-precorrin 2 => S-Adenosyl-L-homocysteine + cobalt-precorrin 3 + H+  (cytosol)
   Genes: Clostridiales_incertae_sedis_nov_ERR2221277.RAST.CDS.1730

12. precorrin-3B C17-methyltransferase (CPC3MT), EC 2.1.1.131
   S-Adenosyl-L-methionine + cobalt-precorrin 3 => S-Adenosyl-L-homocysteine + cobalt-precorrin 4  (cytosol)
   Genes: Clostridiales_incertae_sedis_nov_ERR2221277.RAST.CDS.1734

13. precorrin-4 C11-methyltransferase (CPC4MT), EC 2.1.1.133
   S-Adenosyl-L-methionine + cobalt-precorrin 4 => S-Adenosyl-L-homocysteine + cobalt-precorrin 5 + H+  (cytosol)
   Genes: Clostridiales_incertae_sedis_nov_ERR2221277.RAST.CDS.1731

14. Precorrin-5 C1-methyltransferase, step 1 (CPC5MT1)
   cobalt-precorrin 5 + H2O => Acetaldehyde + Cobalt-precorrin-5b + H+  (cytosol)
   Genes: Clostridiales_incertae_sedis_nov_ERR2221277.RAST.CDS.1732

15. Precorrin-5 C1-methyltransferase, step 2 (CPC5MT2)
   S-Adenosyl-L-methionine + Cobalt-precorrin-5b => S-Adenosyl-L-homocysteine + cobalt-precorrin 6  (cytosol)
   Genes: Clostridiales_incertae_sedis_nov_ERR2221277.RAST.CDS.1729

16. sirohydrochlorin ferrochelatase (SHCHF), EC 2.1.1.107, 1.3.1.76, 4.99.1.4
   Fe2+ + sirohydrochlorin => 3 H+ + Siroheme  (cytosol)

17. precorrin-8X methylmutase (CPC8MM), EC 5.4.1.2
   cobalt-precorrin 8 <=> Cobyrinate  (cytosol)
   Genes: Clostridiales_incertae_sedis_nov_ERR2221277.RAST.CDS.1748

18. Cob(II)yrinate a,c-diamide synthase (glutamine-hydrolysing) (CYRDAS), EC 6.3.1.-
   2 ATP + Cobyrinate + 2 L-glutamine + H2O => 2 ADP + Cob(II)yrinate a,c diamide + 2 L-glutamate + H+ + Diphosphate  (cytosol)
   Genes: Clostridiales_incertae_sedis_nov_ERR2221277.RAST.CDS.1743

19. cob(I)yrinic acid a,c-diamide adenosyltransferase (CYRDAAT), EC 2.5.1.17
   ATP + Cob(I)yrinate a,c diamide + H+ => Adenosyl cobyrinate diamide + triphosphate(5-)  (cytosol)
   Genes: Clostridiales_incertae_sedis_nov_ERR2221277.RAST.CDS.1747 or (Clostridiales_incertae_sedis_nov_ERR2221277.RAST.CDS.1030 or Clostridiales_incertae_sedis_nov_ERR2221277.RAST.CDS.2297)

20. adenosylcobyric acid synthase (glutamine-hydrolysing) (ADCYRS), EC 6.3.5.10
   Adenosyl cobyrinate diamide + 4 ATP + 4 L-glutamine + 4 H2O => adenosyl-cobyric acid + 4 ADP + 4 L-glutamate + 4 H+ + 4 phosphate  (cytosol)
   Genes: Clostridiales_incertae_sedis_nov_ERR2221277.RAST.CDS.1746

21. adenosylcobinamide-phosphate synthase (ADCPS1), EC 6.3.1.10
   adenosyl-cobyric acid + 1-Aminopropan-2-ol + ATP => Adenosyl cobinamide + ADP + H+ + phosphate  (cytosol)
   Genes: Clostridiales_incertae_sedis_nov_ERR2221277.RAST.CDS.1744

22. adenosylcobinamide-phosphate synthase (ADCPS2), EC 6.3.1.10
   adenosyl-cobyric acid + D-1-Aminopropan-2-ol O-phosphate + ATP => Adenosyl cobinamide phosphate + ADP + H+ + phosphate  (cytosol)
   Genes: Clostridiales_incertae_sedis_nov_ERR2221277.RAST.CDS.1744

23. precorrin-6A reductase (PC6AR), EC 1.3.1.54
   H+ + NADPH + Precorrin 6A => NADP+ + Precorrin 6B  (cytosol)
   Genes: Clostridiales_incertae_sedis_nov_ERR2221277.RAST.CDS.1735

24. alpha-ribazole 5-phosphate phosphatase (RZ5PP), EC 3.1.3.-
   N1-(5-Phospho-alpha-D-ribosyl)-5,6-dimethylbenzimidazole + H2O => phosphate + N1-(alpha-D-ribosyl)-5,6-dimethylbenzimidazole  (cytosol)

25. threonine-phosphate decarboxylase (THRPD), EC 4.1.1.81
   H+ + L-Threonine O-3-phosphate => D-1-Aminopropan-2-ol O-phosphate + CO2  (cytosol)
   Genes: Clostridiales_incertae_sedis_nov_ERR2221277.RAST.CDS.1745

Genes: Clostridiales_incertae_sedis_nov_ERR2221277.RAST.CDS.1744, Clostridiales_incertae_sedis_nov_ERR2221277.RAST.CDS.1746, Clostridiales_incertae_sedis_nov_ERR2221277.RAST.CDS.1747, Clostridiales_incertae_sedis_nov_ERR2221277.RAST.CDS.1030, Clostridiales_incertae_sedis_nov_ERR2221277.RAST.CDS.2297, Clostridiales_incertae_sedis_nov_ERR2221277.RAST.CDS.1730, Clostridiales_incertae_sedis_nov_ERR2221277.RAST.CDS.1734, Clostridiales_incertae_sedis_nov_ERR2221277.RAST.CDS.1731, Clostridiales_incertae_sedis_nov_ERR2221277.RAST.CDS.1732, Clostridiales_incertae_sedis_nov_ERR2221277.RAST.CDS.1729, Clostridiales_incertae_sedis_nov_ERR2221277.RAST.CDS.635, Clostridiales_incertae_sedis_nov_ERR2221277.RAST.CDS.1748, Clostridiales_incertae_sedis_nov_ERR2221277.RAST.CDS.1743, Clostridiales_incertae_sedis_nov_ERR2221277.RAST.CDS.1738, Clostridiales_incertae_sedis_nov_ERR2221277.RAST.CDS.1735, Clostridiales_incertae_sedis_nov_ERR2221277.RAST.CDS.1741, Clostridiales_incertae_sedis_nov_ERR2221277.RAST.CDS.1745